Brast04G119400 targets
Brachypodium stacei, PlantRegMap

Method: promoter scan with the factor's binding motif, no further support

Genes with the motif in their promoter (164):
Brast01G005600 Brast01G007600 Brast01G008900 Brast01G010500 Brast01G028400 Brast01G053300 Brast01G086600 Brast01G089400 Brast01G100600 Brast01G122900 Brast01G123000 Brast01G132000 Brast01G145200 Brast01G145300 Brast01G202200 Brast01G220300 Brast01G236600 Brast01G239100 Brast01G298000 Brast01G307000 Brast01G336100 Brast01G374800 Brast02G006600 Brast02G028300 Brast02G044100
Brast02G070200 Brast02G079200 Brast02G146900 Brast02G156600 Brast02G157500 Brast02G177700 Brast02G180900 Brast02G208400 Brast02G242000 Brast02G254400 Brast02G260700 Brast02G288500 Brast02G339600 Brast02G376100 Brast03G007500 Brast03G028200 Brast03G054000 Brast03G107900 Brast03G151500 Brast03G151600 Brast03G162000 Brast03G208200 Brast03G228800 Brast03G235600 Brast03G246100
Brast03G250800 Brast03G281300 Brast03G307900 Brast04G008800 Brast04G037800 Brast04G045600 Brast04G050300 Brast04G076900 Brast04G099500 Brast04G143300 Brast04G144100 Brast04G202100 Brast04G207600 Brast04G214500 Brast04G217400 Brast04G231200 Brast04G238100 Brast04G267600 Brast04G308300 Brast04G310300 Brast04G312300 Brast04G326800 Brast04G328300 Brast04G329300 Brast05G000500
Brast05G005000 Brast05G027100 Brast05G032400 Brast05G035700 Brast05G057400 Brast05G090600 Brast05G122700 Brast05G125600 Brast05G214700 Brast05G235600 Brast05G244200 Brast05G244400 Brast05G246000 Brast05G251200 Brast05G263200 Brast05G270800 Brast05G275000 Brast05G279900 Brast05G280600 Brast05G282200 Brast06G010000 Brast06G015000 Brast06G020200 Brast06G054700 Brast06G059200
Brast06G065800 Brast06G082600 Brast06G116700 Brast06G123600 Brast06G174000 Brast06G177900 Brast06G190100 Brast06G193400 Brast06G196000 Brast06G206500 Brast06G235100 Brast06G245200 Brast07G000400 Brast07G033400 Brast07G039300 Brast07G072600 Brast07G093500 Brast07G138900 Brast07G169400 Brast07G174000 Brast07G189100 Brast07G195500 Brast07G211200 Brast07G237600 Brast07G241300
Brast08G006600 Brast08G028800 Brast08G038100 Brast08G048400 Brast08G071300 Brast08G078900 Brast08G166800 Brast08G176300 Brast08G187100 Brast08G202600 Brast08G216800 Brast08G218300 Brast08G219700 Brast08G219800 Brast08G231200 Brast08G237100 Brast08G237300 Brast08G244000 Brast08G248700 Brast09G055300 Brast09G099800 Brast09G121800 Brast09G126200 Brast09G130600 Brast09G146300
Brast09G175000 Brast09G182800 Brast09G200300 Brast09G215200 Brast09G242200 Brast09G242300 Brast10G026400 Brast10G026500 Brast10G055000 Brast10G066100 Brast10G082500 Brast10G093500 Brast10G114800 Brast10G192300
